Virion - Hepatitis viruses - Rana temporaria (common frog)
KEGG pathway rtem03272
Organism: Rana temporaria (common frog) (Eukaryotes > Animals > Amphibians > Anura)
Derived from the reference map by orthology, which does not show that the pathway is active here.
Class: Genetic Information Processing > Information processing in viruses

[Genes]
  120944071: dipeptidyl peptidase 4-like isoform X1 [K01278; EC 3.4.14.5]
  EGFR (120940364): epidermal growth factor receptor [K04361; EC 2.7.10.1]
  120916147: claudin-8-like [K06087]
  CLDN10 (120926310): claudin-10 isoform X1 [K06087]
  CLDN14 (120928701): claudin-14 [K06087]
  CLDN5 (120936110): LOW QUALITY PROTEIN: claudin-5 [K06087]
  120936543: claudin-19-like isoform X1 [K06087]
  CLDN11 (120936744): claudin-11 [K06087]
  CLDN16 (120936857): claudin-16 [K06087]
  CLDN1 (120936858): claudin-1 [K06087]
  120942894: claudin-4-like [K06087]
  120947035: claudin-10-like [K06087]
  120909528: occludin-like [K06088]
  OCLN (120930363): occludin [K06088]
  HSPG2 (120916186): basement membrane-specific heparan sulfate proteoglycan core protein [K06255]
  CD9 (120932632): CD9 antigen [K06460]
  CD63 (120929555): CD63 antigen [K06497]
  120944289: CD63 antigen-like [K06497]
  CD81 (120917289): CD81 antigen [K06508]
  LAMP2 (120913753): lysosome-associated membrane glycoprotein 2 isoform X1 [K06528]
  LAMP1 (120926387): lysosome-associated membrane glycoprotein 1 [K06528]
  EPCAM (120937985): epithelial cell adhesion molecule isoform X1 [K06737]
  TSG101 (120917017): ESCRT-I complex subunit TSG101 [K12183]
  CHMP4B (120918665): charged multivesicular body protein 4A/B [K12194]
  VPS4A (120922004): vacuolar protein-sorting-associated protein 4 [K12196]
  VPS4B (120940637): vacuolar protein-sorting-associated protein 4 [K12196]
  CHMP1A (120917980): charged multivesicular body protein 1 [K12197]
  120922810: charged multivesicular body protein 1 [K12197]
  PDCD6IP (120926370): programmed cell death 6-interacting protein [K12200]
  LDLR (120933319): low-density lipoprotein receptor [K12473]
  SCARB1 (120935010): scavenger receptor class B, member 1 [K13885]
  CHMP7 (120933153): charged multivesicular body protein 7 [K15053]
  IST1 (120917925): vacuolar protein sorting-associated protein IST1 [K19476]
